# Protein modification > glycosylation > O-linked glycosylation > serine/threonine O-linked glycosylation > O-fucosyltransferase (OFT1)

Organism: Oropetium thomaeum
Source: MapMan bin assignment (PLAZA 5.0)

Genes assigned to this bin (1):
- Ot_Chr1_g18297

Identifier: 18.1.2.2.3
Parent bin: Protein modification > glycosylation > O-linked glycosylation > serine/threonine O-linked glycosylation
